Clusters of the STRING functional association network
Organism: Streptomyces canus

Mixed, incl. RNA polymerase sigma-G type, actinobacteria, and Carbon-nitrogen hydrolase: KUN73482.1, KUN73483.1, KUN73484.1, KUN72817.1, KUN72818.1, KUN72819.1, KUN72957.1
Mixed, incl. HD/PDEase domain, and Detection of stimulus: def, KUN73721.1, KUN73722.1, KUN73723.1, KUN73724.1, KUN73725.1, KUN73726.1, KUN73727.1, KUN73730.1, KUN73122.1, whiB-6, KUN58235.1
HD/PDEase domain, and Detection of stimulus: def, KUN73721.1, KUN73722.1, KUN73723.1, KUN73724.1
Mixed, incl. RNA polymerase sigma-E factor, actinobacteria, and Bacterial nucleoid: KUN62160.1, KUN62161.1, KUN62163.1, KUN62172.1, KUN62173.1
Mixed, incl. Sortase F, and Polyketide cyclase/dehydrase-like ORF3: KUN74275.1, KUN74276.1, KUN74277.1, KUN74868.1, KUN74278.1, KUN64697.1, KUN61614.1, KUN61747.1, KUN61615.1, KUN61616.1, nfi, KUN61618.1, KUN60368.1, KUN59150.1, KUN55622.1, KUN55606.1, KUN55607.1, KUN53287.1, KUN53263.1
Mixed, incl. Sortase F, and Polyketide cyclase/dehydrase-like ORF3: KUN74275.1, KUN74276.1, KUN74277.1, KUN74868.1, KUN74278.1, KUN64697.1, KUN60368.1, KUN59150.1, KUN53287.1, KUN53263.1
Sortase F, and Methionine synthase domain: KUN74275.1, KUN74276.1, KUN74277.1, KUN74868.1, KUN53287.1
Mixed, incl. Single-stranded RNA binding, and Tyrosinase activity: KUN61614.1, KUN61747.1, KUN61615.1, KUN61616.1, nfi, KUN61618.1
Mixed, incl. Peptidase M19, and Protein of unknown function DUF881: KUN73555.1, KUN73556.1, KUN73599.1, KUN73557.1, KUN73600.1, KUN70071.1, KUN70072.1, KUN70073.1, KUN70074.1, KUN70077.1, KUN65735.1, KUN65715.1, KUN65716.1, KUN59803.1, KUN57840.1, KUN57841.1, KUN57842.1, KUN57844.1, KUN57845.1
Mixed, incl. Protein of unknown function DUF881, and Cyclic phosphodiesterase: KUN73555.1, KUN73556.1, KUN73599.1, KUN73557.1, KUN73600.1, KUN65735.1, KUN65715.1, KUN65716.1, KUN59803.1, KUN57840.1, KUN57841.1, KUN57842.1, KUN57844.1, KUN57845.1
Mixed, incl. Protein of unknown function DUF881, and MerR transcriptional regulator: KUN59803.1, KUN57840.1, KUN57841.1, KUN57842.1, KUN57844.1, KUN57845.1
Mixed, incl. Cyclic phosphodiesterase, and RNA polymerase sigma factor 70, ECF, conserved site: KUN73555.1, KUN73556.1, KUN73599.1, KUN73557.1, KUN73600.1
Peptidase M19, and GtrA-like protein: KUN70071.1, KUN70072.1, KUN70073.1, KUN70074.1, KUN70077.1
Mixed, incl. Antitoxin Rv0909/MT0933, and Domain of unknown function DUF1524: KUN71121.1, KUN71319.1, KUN71122.1, KUN70135.1, KUN70136.1, KUN70137.1
Mixed, incl. Antioxidant, and Sigma-70 region 2: KUN74146.1, KUN74845.1, KUN74147.1, KUN74148.1, KUN74181.1, KUN74182.1, KUN74183.1, KUN74186.1, KUN74189.1, KUN74856.1, KUN74209.1, KUN74224.1, KUN74726.1, KUN74727.1, KUN74728.1, KUN74729.1, KUN73602.1, KUN73570.1, KUN73571.1, KUN73572.1, KUN73573.1, KUN71052.1, KUN71053.1, KUN70138.1, KUN70139.1, KUN70140.1, KUN70334.1, KUN70009.1, KUN69797.1, KUN69798.1, KUN69799.1, KUN69800.1, KUN69863.1, KUN67458.1, KUN62147.1, KUN62148.1, KUN62149.1, KUN58599.1, KUN58600.1, KUN58601.1, KUN58602.1, KUN58263.1, KUN58092.1, KUN58093.1, KUN58094.1, KUN58095.1, KUN58096.1, KUN58097.1
Mixed, incl. Antioxidant, and Sigma-70 region 2: KUN74146.1, KUN74845.1, KUN74147.1, KUN74148.1, KUN74181.1, KUN74182.1, KUN74183.1, KUN74186.1, KUN74189.1, KUN74856.1, KUN74209.1, KUN74224.1, KUN74726.1, KUN74727.1, KUN74728.1, KUN74729.1, KUN73602.1, KUN73570.1, KUN73571.1, KUN73572.1, KUN73573.1, KUN71052.1, KUN71053.1, KUN70138.1, KUN70139.1, KUN70140.1, KUN70334.1, KUN70009.1, KUN69797.1, KUN69798.1, KUN69799.1, KUN69800.1, KUN69863.1, KUN67458.1, KUN62147.1, KUN62148.1, KUN62149.1, KUN58263.1
Mixed, incl. Antioxidant, and Sigma-70 region 2: KUN74146.1, KUN74845.1, KUN74147.1, KUN74148.1, KUN74181.1, KUN74182.1, KUN74183.1, KUN74186.1, KUN74189.1, KUN74856.1, KUN74209.1, KUN74224.1, KUN74726.1, KUN74727.1, KUN74728.1, KUN74729.1, KUN73602.1, KUN73570.1, KUN73571.1, KUN73572.1, KUN73573.1, KUN71052.1, KUN71053.1, KUN70138.1, KUN70139.1, KUN70140.1, KUN70334.1, KUN69863.1, KUN67458.1, KUN62147.1, KUN62148.1, KUN62149.1, KUN58263.1
Mixed, incl. Sigma-70 region 2 , and Tetracyclin repressor-like, C-terminal domain (WHG): KUN74181.1, KUN74182.1, KUN74183.1, KUN74186.1, KUN74189.1, KUN74856.1, KUN74209.1, KUN74224.1, KUN74726.1, KUN74727.1, KUN74728.1, KUN74729.1, KUN70138.1, KUN70139.1, KUN70140.1, KUN69863.1, KUN58263.1
Tetracyclin repressor-like, C-terminal domain (WHG), and Sigma-70 region 2: KUN74183.1, KUN74186.1, KUN74189.1, KUN74856.1, KUN74209.1, KUN74224.1, KUN70138.1, KUN70139.1, KUN70140.1, KUN69863.1, KUN58263.1
Sigma-70 region 2: KUN74186.1, KUN74189.1, KUN74856.1, KUN74209.1, KUN74224.1
Mixed, incl. Antioxidant, and ICL/PEPM domain: KUN74146.1, KUN74845.1, KUN74147.1, KUN74148.1, KUN73602.1, KUN73570.1, KUN73571.1, KUN73572.1, KUN73573.1, KUN71052.1, KUN71053.1, KUN70334.1, KUN67458.1
Antioxidant, and ICL/PEPM domain: KUN73602.1, KUN73570.1, KUN73571.1, KUN73572.1, KUN73573.1
Mixed, incl. Polymerase beta, nucleotidyltransferase, and Maltokinase N-terminal cap domain: KUN70009.1, KUN69797.1, KUN69798.1, KUN69799.1, KUN69800.1
Mixed, incl. Transcription regulator HTH, AraC, N-terminal, and Protein of unknown function DUF2071: KUN58599.1, KUN58600.1, KUN58601.1, KUN58602.1, KUN58092.1, KUN58093.1, KUN58094.1, KUN58095.1, KUN58096.1, KUN58097.1
Mixed, incl. Transcription regulator HTH, AraC, N-terminal, and Alpha/beta hydrolase fold-3: KUN58092.1, KUN58093.1, KUN58094.1, KUN58095.1, KUN58096.1
Mixed, incl. Pirin, and Tubby-like, C-terminal: KUN72357.1, KUN72358.1, KUN65014.1, KUN65017.1, apeB, KUN65021.1, KUN65022.1, KUN65023.1, KUN65024.1, KUN65025.1, KUN65026.1, KUN65027.1, KUN65028.1
Mixed, incl. Tubby-like, C-terminal, and SseB protein N-terminal domain: KUN65014.1, KUN65017.1, apeB, KUN65023.1, KUN65024.1, KUN65025.1
Pirin, and Tetracycline repressor TetR, C-terminal: KUN72357.1, KUN72358.1, KUN65026.1, KUN65027.1, KUN65028.1
ABC-type maltose transporter activity, and Bacterial extracellular solute-binding protein: KUN74261.1, KUN74866.1, KUN74262.1, KUN73705.1, KUN73706.1, KUN73707.1, KUN73062.1, KUN72978.1, KUN72979.1, KUN72526.1, KUN72527.1, KUN72630.1, KUN72634.1, KUN72635.1, KUN72552.1, KUN72611.1, KUN72612.1, KUN72640.1, KUN70791.1, KUN70792.1, KUN70793.1, KUN71164.1, KUN71165.1, KUN71172.1, KUN69888.1, KUN69098.1, KUN69099.1, KUN69100.1, KUN67865.1, KUN67887.1, KUN67888.1, KUN67017.1, KUN61545.1, KUN61546.1, KUN61547.1, KUN61755.1, KUN61721.1, KUN61722.1, KUN61723.1, KUN61364.1, KUN61365.1, KUN61366.1, KUN59700.1, KUN59701.1, KUN59702.1, KUN59194.1, KUN59195.1, KUN59231.1, KUN57852.1, KUN57853.1, KUN57854.1, KUN57392.1, KUN57393.1, KUN57394.1, KUN53979.1, KUN53980.1, KUN53981.1
Mixed, incl. ABC-type maltose transporter activity, and ATP-binding cassette (ABC) transporter complex, substrate-binding subunit-containing: KUN73705.1, KUN73706.1, KUN73707.1, KUN72526.1, KUN72527.1, KUN72630.1, KUN72611.1, KUN72612.1, KUN72640.1, KUN70791.1, KUN70792.1, KUN70793.1, KUN71164.1, KUN71165.1, KUN71172.1, KUN69888.1, KUN67865.1, KUN67887.1, KUN67888.1, KUN67017.1, KUN61755.1, KUN61721.1, KUN61722.1, KUN61723.1, KUN59700.1, KUN59701.1, KUN59702.1, KUN59194.1, KUN59195.1, KUN59231.1, KUN57392.1, KUN57393.1, KUN57394.1
Mixed, incl. ATP-binding cassette (ABC) transporter complex, substrate-binding subunit-containing, and ABC-type maltose transporter activity: KUN73705.1, KUN73706.1, KUN73707.1, KUN72526.1, KUN72527.1, KUN72630.1, KUN70791.1, KUN70792.1, KUN70793.1, KUN71164.1, KUN71165.1, KUN71172.1, KUN69888.1, KUN67865.1, KUN67887.1, KUN67888.1, KUN67017.1, KUN61755.1, KUN61721.1, KUN61722.1, KUN61723.1, KUN59700.1, KUN59701.1, KUN59702.1, KUN59194.1, KUN59195.1, KUN59231.1
Mixed, incl. ATP-binding cassette (ABC) transporter complex, substrate-binding subunit-containing, and ABC-type maltose transporter activity: KUN73705.1, KUN73706.1, KUN73707.1, KUN72526.1, KUN72527.1, KUN72630.1, KUN70791.1, KUN70792.1, KUN70793.1, KUN71164.1, KUN71165.1, KUN71172.1, KUN69888.1, KUN67017.1, KUN61755.1, KUN61721.1, KUN61722.1, KUN61723.1, KUN59700.1, KUN59701.1, KUN59702.1
Mixed, incl. ATP-binding cassette (ABC) transporter complex, substrate-binding subunit-containing, and Bacterial extracellular solute-binding protein: KUN73705.1, KUN73706.1, KUN73707.1, KUN70791.1, KUN70792.1, KUN70793.1, KUN69888.1, KUN67017.1, KUN61755.1, KUN61721.1, KUN61722.1, KUN61723.1, KUN59700.1, KUN59701.1, KUN59702.1
Mixed, incl. MalK, OB fold domain, and Bacterial extracellular solute-binding protein: KUN70791.1, KUN70792.1, KUN70793.1, KUN69888.1, KUN61755.1, KUN61721.1, KUN61722.1, KUN61723.1
Mixed, incl. ATP-binding cassette (ABC) transporter complex, substrate-binding subunit-containing, and Sugar transport: KUN73705.1, KUN73706.1, KUN73707.1, KUN67017.1, KUN59700.1, KUN59701.1, KUN59702.1
Ribose-phosphate pyrophosphokinase, and Ribose/Galactose Isomerase: KUN74759.1, KUN72852.1, prs, KUN66038.1, KUN61259.1
Mixed, incl. ABC-type maltose transporter activity, and Twin-arginine translocation pathway, signal sequence, bacterial/archaeal: KUN74261.1, KUN74866.1, KUN74262.1, KUN73062.1, KUN72978.1, KUN72979.1, KUN72634.1, KUN72635.1, KUN72552.1, KUN69098.1, KUN69099.1, KUN69100.1, KUN61545.1, KUN61546.1, KUN61547.1, KUN57852.1, KUN57853.1, KUN57854.1, KUN53979.1, KUN53980.1, KUN53981.1
Mixed, incl. Bacterial extracellular solute-binding protein, and ABC-type maltose transporter activity: KUN72634.1, KUN72635.1, KUN72552.1, KUN69098.1, KUN69099.1, KUN69100.1, KUN57852.1, KUN57853.1, KUN57854.1, KUN53979.1, KUN53980.1, KUN53981.1
Mixed, incl. Twin-arginine translocation pathway, signal sequence, bacterial/archaeal, and Bacterial extracellular solute-binding protein: KUN69098.1, KUN69099.1, KUN69100.1, KUN57852.1, KUN57853.1, KUN57854.1
Mixed, incl. Bacterial extracellular solute-binding protein, and ABC-type maltose transporter activity: KUN73062.1, KUN72978.1, KUN72979.1, KUN61545.1, KUN61546.1, KUN61547.1
